Photobacterium_phosphoreum_S19_bc15_testmultiplegenomes (TheMEMOLab/SalmonMicrobialGenomeAtlas_SMGA): Thiamine metabolism
Organism: Photobacterium phosphoreum
9 reactions and 8 genes.

- 5-amino-1-(5-phospho-D-ribosyl)imidazole + H2O + NAD+ -> 4-Amino-2-methyl-5-phosphomethylpyrimidine + 2 Formate + 3 H+ + NADH in the cytosol. 4-amino-2-methyl-5-phosphomethylpyrimidine synthetase, encoded by Photobacterium_phosphoreum_S19_bc15__testmultiplegenomes.RAST.CDS.284.
- 4-Amino-2-methyl-5-phosphomethylpyrimidine + ATP -> 2-Methyl-4-amino-5-hydroxymethylpyrimidine diphosphate + ADP in the cytosol. phosphomethylpyrimidine kinase (EC 2.7.4.7), encoded by Photobacterium_phosphoreum_S19_bc15__testmultiplegenomes.RAST.CDS.3088.
- 2-Methyl-4-amino-5-hydroxymethylpyrimidine diphosphate + 4-Methyl-5-(2-phosphoethyl)-thiazole + H+ -> Diphosphate + Thiamin monophosphate in the cytosol. thiamine-phosphate diphosphorylase (EC 2.5.1.3), encoded by Photobacterium_phosphoreum_S19_bc15__testmultiplegenomes.RAST.CDS.283 or Photobacterium_phosphoreum_S19_bc15__testmultiplegenomes.RAST.CDS.3094.
- ATP + Thiamin monophosphate -> ADP + Thiamine diphosphate in the cytosol. thiamine-phosphate kinase (EC 2.7.4.16), encoded by Photobacterium_phosphoreum_S19_bc15__testmultiplegenomes.RAST.CDS.2740.
- 5-amino-1-(5-phospho-D-ribosyl)imidazole + S-Adenosyl-L-methionine -> 4-Amino-2-methyl-5-phosphomethylpyrimidine + carbon monoxide + 5-Deoxyadenosine + Formate + 2 H+ + L-methionine in the cytosol. 4-amino-2-methyl-5-phosphomethylpyrimidine synthetase, encoded by Photobacterium_phosphoreum_S19_bc15__testmultiplegenomes.RAST.CDS.284.
- ATP + Thiamin -> ADP + H+ + Thiamin monophosphate in the cytosol. thiamine kinase (EC 2.7.1.89), encoded by Photobacterium_phosphoreum_S19_bc15__testmultiplegenomes.RAST.CDS.2302.
- H2O + Thiamin -> 4-Amino-5-hydroxymethyl-2-methylpyrimidine + 4-Methyl-5-(2-hydroxyethyl)-thiazole + H+ in the cytosol. thiaminase (EC 3.5.99.2), encoded by Photobacterium_phosphoreum_S19_bc15__testmultiplegenomes.RAST.CDS.3092.
- 4-Amino-5-hydroxymethyl-2-methylpyrimidine + ATP -> 4-Amino-2-methyl-5-phosphomethylpyrimidine + ADP + H+ in the cytosol. hydroxymethylpyrimidine kinase (ATP) (EC 2.7.1.49), encoded by Photobacterium_phosphoreum_S19_bc15__testmultiplegenomes.RAST.CDS.3088.
- 4-Methyl-5-(2-hydroxyethyl)-thiazole + ATP -> 4-Methyl-5-(2-phosphoethyl)-thiazole + ADP + H+ in the cytosol. hydroxyethylthiazole kinase (EC 2.7.1.50), encoded by Photobacterium_phosphoreum_S19_bc15__testmultiplegenomes.RAST.CDS.3093.

Genes: Photobacterium_phosphoreum_S19_bc15__testmultiplegenomes.RAST.CDS.284, Photobacterium_phosphoreum_S19_bc15__testmultiplegenomes.RAST.CDS.3093, Photobacterium_phosphoreum_S19_bc15__testmultiplegenomes.RAST.CDS.3088, Photobacterium_phosphoreum_S19_bc15__testmultiplegenomes.RAST.CDS.2302, Photobacterium_phosphoreum_S19_bc15__testmultiplegenomes.RAST.CDS.3092, Photobacterium_phosphoreum_S19_bc15__testmultiplegenomes.RAST.CDS.2740, Photobacterium_phosphoreum_S19_bc15__testmultiplegenomes.RAST.CDS.283, Photobacterium_phosphoreum_S19_bc15__testmultiplegenomes.RAST.CDS.3094